Organism: Diplodia corticola. Proteins placed by automatic annotation (unreviewed entries).

Other members. Genes: BKCO1_210001 (A0A1J9S413)

Pathway: L-lysine degradation via saccharopine pathway (amino-acid degradation) in Diplodia corticola.
